One subsystem of EMBL GEMs Neptunomonas japonica DSM 18939, a genome-scale metabolic model of Neptunomonas japonica DSM 18939: 5 reactions and 7 genes.
The model file names no subsystems; reactions are grouped by the subsystem or pathway that their identifiers have in BiGG, VMH, KEGG or MetaCyc, so a group may be only a fragment of its pathway.

1. Glutamine synthetase, EC 6.3.1.2
   ATP + L-Glutamate + Ammonium => ADP + L-Glutamine + H+ + Phosphate  (cytosol)
   Genes: WP_028470616.1 or WP_028471097.1

2. Glutaminase, EC 6.3.5.5
   L-Glutamine + H2O => L-Glutamate + Ammonium  (cytosol)
   Genes: WP_028471056.1

3. Glutamate dehydrogenase  NAD, EC 1.4.1.4
   L-Glutamate + H2O + Nicotinamide adenine dinucleotide => 2-Oxoglutarate + H+ + Nicotinamide adenine dinucleotide - reduced + Ammonium  (cytosol)
   Genes: WP_028469092.1

4. Glutamate synthase  NADH2, EC 1.4.1.14
   2-Oxoglutarate + L-Glutamine + H+ + Nicotinamide adenine dinucleotide - reduced => 2 L-Glutamate + Nicotinamide adenine dinucleotide  (cytosol)
   Genes: WP_028469225.1

5. Glutamate synthase (NADPH), EC 1.4.1.13
   2-Oxoglutarate + L-Glutamine + H+ + Nicotinamide adenine dinucleotide phosphate - reduced => 2 L-Glutamate + Nicotinamide adenine dinucleotide phosphate  (cytosol)
   Genes: WP_028467900.1 and WP_028467901.1

Subsystem: Glutamate metabolism